Organism: Sulfodiicoccus acidiphilus HS-1, genome GCF_003967175.1 (Crenarchaeota); 5 of 15 orthologous groups of one pathway present.

- FabG, 3-oxoacyl-[acyl-carrier-protein] reductase (COG1028; EC 1.1.1.100): HS1genome_RS00215 (WP_126448991.1, 264 aa), HS1genome_RS02195 (WP_158613669.1, 258 aa), HS1genome_RS02345 (WP_126449358.1, 281 aa), HS1genome_RS06340 (WP_126450067.1, 247 aa), HS1genome_RS08215 (WP_126450362.1, 298 aa), HS1genome_RS10255 (WP_126450969.1, 242 aa), HS1genome_RS10705 (WP_126451047.1, 259 aa), HS1genome_RS11005 (WP_126451095.1, 251 aa)
  a (3R)-hydroxyacyl-[ACP] + NADP(+) = a 3-oxoacyl-[ACP] + NADPH + H(+)
- PaaJ, Acetyl-CoA acetyltransferase (COG0183; EC 2.3.1.9): HS1genome_RS02115 (WP_126449310.1, 393 aa), HS1genome_RS02335 (WP_126449355.1, 403 aa), HS1genome_RS02405 (WP_126449369.1, 366 aa), HS1genome_RS02410 (WP_126449371.1, 392 aa), HS1genome_RS05845 (WP_229768231.1, 372 aa), HS1genome_RS06620 (WP_126450107.1, 391 aa), HS1genome_RS08190 (WP_126450357.1, 383 aa), HS1genome_RS10395 (WP_126450992.1, 378 aa)
  2 acetyl-CoA = acetoacetyl-CoA + CoA
- FadB, 3-hydroxyacyl-CoA dehydrogenase (COG1250; EC 1.1.1.35): HS1genome_RS02110 (WP_126451271.1, 636 aa), HS1genome_RS11155 (WP_126451121.1, 337 aa), HS1genome_RS12595 (WP_232018802.1, 126 aa)
  a (3S)-3-hydroxyacyl-CoA + NAD(+) = a 3-oxoacyl-CoA + NADH + H(+)
- CaiD, Enoyl-CoA hydratase/carnithine racemase (COG1024; EC 4.2.1.17;EC 4.2.1.149): HS1genome_RS00485 (WP_126449036.1, 257 aa), HS1genome_RS02110 (WP_126451271.1, 636 aa), HS1genome_RS02175 (WP_126449317.1, 251 aa), HS1genome_RS02230 (WP_126449327.1, 256 aa), HS1genome_RS02850 (WP_126449503.1, 254 aa), HS1genome_RS07445 (WP_126450239.1, 225 aa), HS1genome_RS07565 (WP_126450257.1, 250 aa), HS1genome_RS07570 (WP_126451371.1, 246 aa), HS1genome_RS09910 (WP_232018757.1, 136 aa), HS1genome_RS09915 (WP_158613793.1, 121 aa)
  (1) a 4-saturated-(3S)-3-hydroxyacyl-CoA = a (3E)-enoyl-CoA + H2O. (2) a (3S)-3-hydroxyacyl-CoA = a (2E)-enoyl-CoA + H2O; (R)-carnitinyl-CoA = crotonobetainyl-CoA + H2O
- CaiA, Acyl-CoA dehydrogenase (COG1960; EC 1.3.99.-): HS1genome_RS00005 (WP_126448958.1, 304 aa), HS1genome_RS01270 (WP_126449164.1, 378 aa), HS1genome_RS02120 (WP_197721497.1, 366 aa), HS1genome_RS02125 (WP_126449311.1, 345 aa), HS1genome_RS02235 (WP_126449328.1, 120 aa), HS1genome_RS02290 (WP_126449344.1, 385 aa), HS1genome_RS02375 (WP_232018774.1, 360 aa), HS1genome_RS07520 (WP_126450250.1, 395 aa), HS1genome_RS09940 (WP_229768286.1, 386 aa), HS1genome_RS12335 (WP_126451274.1, 183 aa), HS1genome_RS12950 (WP_269470937.1, 36 aa)
Not found in this genome: AccA (COG0825), AccB (COG0511), AccC (COG0439), AccD (COG0777), FabD (COG0331), FabH (COG0332), FabA (COG0764), FabI (COG0623), FabB (COG0304), AcpP (COG0236)

Pathway or system: Fatty acids biosynthesis.
